Phosphotransferase system (PTS) - Spiroplasma eriocheiris
KEGG pathway seri02060
Organism: Spiroplasma eriocheiris (Prokaryotes > Bacteria > Mycoplasmatota > Spiroplasma)
Projected from a reference pathway through KEGG orthologs, so not all of it need apply to this organism.
Class: Environmental Information Processing > Membrane transport

The phosphoenolpyruvate (PEP)-dependent phosphotransferase system (PTS) is a major mechanism used by bacteria for uptake of carbohydrates, particularly hexoses, hexitols, and disaccharides, where the source of energy is from PEP. The PTS consists of two general components, enzyme I (EI) and histidine phosphocarrier protein (HPr), and of membrane-bound sugar specific permeases (enzymes II). Each enzyme II (EII) complex consists of one or two hydrophobic integral membrane domains (domains C and D) and two hydrophilic domains (domains A and B). EII complexes may exist as distinct proteins or as a single multidomain protein. The PTS catalyzes the uptake of carbohydrates and their conversion into their respective phosphoesters during transport. There are four successive phosphoryl transfers in the PTS. Initial autophosphorylation of EI, using PEP as a substrate, is followed by transfer of the phosphoryl group from EI to HPr. EIIA catalyzes the self-phosphoryl transfer from HPr after which the phosphoryl group is transferred to histidine or cysteine residues of EIIB. The sugar is transported through the membrane-bound EIIC and is phosphorylated by the appropriate sugar-specific EIIB.

## Interactions and regulation (reference wiring, genes placed by orthology)
ptsI activates ptsH by phosphorylation.
ptsH activates the complex of crr + ptsG/gamP, nagE, the complex of malX + crr, crr, the complex of murP + crr, lacF, the complex of celB + celA/SERIO_v1c10870 [celA] + celC and the complex of sgaT + sgaA + sgaB/sgaT by phosphorylation.
The complex of crr + ptsG/gamP is linked to D-Glucose 6-phosphate (relation type not given).
nagE is linked to N-Acetyl-D-glucosamine 6-phosphate (relation type not given).
The complex of malX + crr is linked to Maltose 6'-phosphate/D-Glucose 6-phosphate (relation type not given).
crr is linked to Arbutin 6-phosphate/Salicin 6-phosphate/6-Phospho-beta-D-glucosyl-(1,4)-D-glucose (relation type not given).
The complex of murP + crr is linked to N-Acetylmuramic acid 6-phosphate (relation type not given).
crr is linked to alpha,alpha'-Trehalose 6-phosphate (relation type not given).
lacF is linked to Lactose 6'-phosphate (relation type not given).
The complex of sgaT + sgaA + sgaB/sgaT is linked to L-Ascorbate 6-phosphate (relation type not given).
The complex of celB + celA/SERIO_v1c10870 [celA] + celC is linked to N,N'-Diacetylchitobiose 6'-phosphate/6-Phospho-beta-D-glucosyl-(1,4)-D-glucose (relation type not given).
ptsH activates fruA/SERIO_v1c11840 [fruA] by phosphorylation.
D-Glucose is linked to the complex of crr + ptsG/gamP (relation type not given).
fruK is linked to beta-D-Fructose 1,6-bisphosphate (relation type not given).
N-Acetyl-D-glucosamine is linked to nagE (relation type not given).
Maltose/D-Glucose is linked to the complex of malX + crr (relation type not given).
Arbutin/Salicin/Cellobiose is linked to crr (relation type not given).
alpha,alpha-Trehalose is linked to crr (relation type not given).
N-Acetylmuramate is linked to the complex of murP + crr (relation type not given).
Lactose is linked to lacF (relation type not given).
Ascorbate is linked to the complex of sgaT + sgaA + sgaB/sgaT (relation type not given).
Cellobiose/Chitobiose is linked to the complex of celB + celA/SERIO_v1c10870 [celA] + celC (relation type not given).

## Genes
ptsI (SERIO_v1c11290): phosphoenolpyruvate-protein phosphotransferase [K08483; EC 2.7.3.9]
ptsH (SERIO_v1c03270): phosphocarrier protein Hpr [K02784]
crr (SERIO_v1c11170): PTS system glucose-specific IIA component [K02777; EC 2.7.1.-]
ptsG (SERIO_v1c10120): PTS system glucose-specific IIBC component [K02779; EC 2.7.1.199]
gamP (SERIO_v1c10810): PTS system D-glucosamine-specific IIB component [K02779; EC 2.7.1.199]
nagE (SERIO_v1c12050): PTS system N-acetylglucosamine-specific IIBC component [K02804; EC 2.7.1.193]
malX (SERIO_v1c08940): PTS system maltose and glucose-specific IIC component [K02791; EC 2.7.1.199, 2.7.1.208]
murP (SERIO_v1c03750): PTS system N-acetylmuramic acid-specific EIIBC component [K11192; EC 2.7.1.192]
lacF (SERIO_v1c00550): PTS system lactose-specific transporter subunit IIA [K02786; EC 2.7.1.207]
celC (SERIO_v1c01100): PTS system cellobiose-specific IIA component [K02759; EC 2.7.1.196, 2.7.1.205]
celC (SERIO_v1c00190): PTS system cellobiose-specific IIA component [K02759; EC 2.7.1.196, 2.7.1.205]
SERIO_v1c10870: hypothetical protein [K02760; EC 2.7.1.196, 2.7.1.205]
celA (SERIO_v1c01020): PTS system cellobiose-specific IIB component [K02760; EC 2.7.1.196, 2.7.1.205]
celA (SERIO_v1c00210): PTS system cellobiose-specific IIB component [K02760; EC 2.7.1.196, 2.7.1.205]
celB (SERIO_v1c00200): PTS system cellobiose-specific IIC component [K02761]
sgaA (SERIO_v1c08360): PTS system ascorbate-specific IIA component [K02821; EC 2.7.1.194]
sgaA (SERIO_v1c09780): PTS system ascorbate-specific IIA component [K02821; EC 2.7.1.194]
sgaB (SERIO_v1c08370): PTS system ascorbate-specific IIB component [K02822; EC 2.7.1.194]
sgaT (SERIO_v1c09770): PTS system ascorbate-specific IIC component [K02822, K03475; EC 2.7.1.194]
sgaT (SERIO_v1c02420): PTS system ascorbate-specific IIC component [K03475]
fruA (SERIO_v1c04890): PTS system fructose-specific II component [K02770; EC 2.7.1.202]
fruA (SERIO_v1c00910): PTS system fructose-specific II component [K02770; EC 2.7.1.202]
SERIO_v1c11840: PTS system fructose-specific IIA component [K02770; EC 2.7.1.202]
fruK (SERIO_v1c04900): 1-phosphofructokinase [K00882; EC 2.7.1.56]
